L-tryptophan degradation via kynurenine pathway in Lottiidibacillus patelloidae

Class: Amino-acid degradation. Proteins placed by automatic annotation (unreviewed entries).

Sub-pathway: L-kynurenine from L-tryptophan
Step 2 of 2: arylformamidase (EC 3.5.1.9). Genes: kynB (CIB95_10780, A0A263BSM6)
  N-formyl-L-kynurenine + H2O = L-kynurenine + formate + H(+) [RHEA:13009]
